# Aminobenzoate degradation - Stakelama tenebrarum
KEGG pathway spzr00627
Organism: Stakelama tenebrarum (Prokaryotes > Bacteria > Alphaproteobacteria > Stakelama)
Derived from the reference map by orthology, which does not show that the pathway is active here.
Class: Metabolism > Xenobiotics biodegradation and metabolism

## Reactions
Benzoyl phosphate => Benzoate. Benzoyl phosphate + H2O <=> Benzoate + Orthophosphate (R01421, EC 3.6.1.7). Catalysed by acylphosphatase: G5C33_09650, G5C33_09665.
(S)-4-Hydroxymandelate => 4-Hydroxyphenylglyoxylate. (S)-4-Hydroxymandelate + Acceptor <=> 4-Hydroxyphenylglyoxylate + Reduced acceptor (R04160, EC 1.1.99.31). Catalysed by (S)-mandelate dehydrogenase: G5C33_10880.
(S)-Mandelate => alpha-Oxo-benzeneacetic acid. (S)-Mandelate + FMN <=> alpha-Oxo-benzeneacetic acid + Reduced FMN (R07664, EC 1.1.99.31). Catalysed by (S)-mandelate dehydrogenase: G5C33_10880.
Crotonoyl-CoA => (S)-3-Hydroxybutanoyl-CoA. (S)-3-Hydroxybutanoyl-CoA <=> Crotonoyl-CoA + H2O (R03026, EC 4.2.1.17). Catalysed by enoyl-CoA hydratase: G5C33_16980.
Thiobenzamide => Thiobenzamide S-oxide. Thiobenzamide + Oxygen + NADPH + H+ <=> Thiobenzamide S-oxide + NADP+ + H2O (R07836, EC 1.14.13.-). Catalysed by monooxygenase: G5C33_10415.
Thiobenzamide S-oxide => Thiobenzamide S,S-dioxide. Thiobenzamide S-oxide + NADPH + H+ + Oxygen <=> Thiobenzamide S,S-dioxide + NADP+ + H2O (R07837, EC 1.14.13.-). Catalysed by monooxygenase: G5C33_10415.
Benzonitrile => Benzoate. Benzonitrile + 2 H2O <=> Benzoate + Ammonia (R05591, EC 3.5.5.1). Catalysed by nitrilase: G5C33_18730.
Benzamide => Benzoate. Benzamide + H2O <=> Benzoate + Ammonia (R05590, EC 3.5.1.4). Catalysed by amidase: G5C33_03730, G5C33_06040.

## Compounds on the reference map, across all species
Catechol; Anthranilate; Phenol; 4-Hydroxybenzoate; Benzoate; 2,3-Dihydroxybenzoate; 3,4-Dihydroxybenzoate; Benzaldehyde; Aniline; p-Benzoquinone; Benzoyl-CoA; Hydroquinone; 4-Aminobenzoate; 3-Hydroxyanthranilate; 4-Hydroxybenzaldehyde; 4-Hydroxy-3-methoxy-benzaldehyde; 4-Nitrophenol; Crotonoyl-CoA; 1,2,3-Trihydroxybenzene; (S)-3-Hydroxybutanoyl-CoA; Gallate; o-Methoxyphenol; (R)-Mandelate; (S)-Mandelate; 2-Aminophenol; alpha-Oxo-benzeneacetic acid; Phloroglucinol; 2-Maleylacetate; 4-Nitrocatechol; Anthraniloyl-CoA; 4-Hydroxyaniline; Hydroxylaminobenzene; Phenolic phosphate; Benzene-1,2,4-triol; 4-Hydroxybenzoyl-CoA; (S)-4-Hydroxymandelate; 4-Nitrophenyl phosphate; 4-Hydroxyphenylglyoxylate; 2-Pyrone-4,6-dicarboxylate; 2-Aminomuconate semialdehyde; (1E)-4-Oxobut-1-ene-1,2,4-tricarboxylate; 4-Carboxy-2-hydroxymuconate semialdehyde; 2-Amino-5-oxocyclohex-1-enecarbonyl-CoA; 3-O-Methylgallate; Benzoyl phosphate; Vanillyl alcohol; 4-Aminobenzenesulfonate; Terephthalate; Parathion; Aminoparathion; Paraoxon; Diethylthiophosphoric acid; Diethylphosphoric acid; Vanillate; 4-Carboxy-4'-sulfoazobenzene; 4-Sulfocatechol; 3-Sulfomuconate; 4-Sulfolactone; Dihydrophloroglucinol; Nitrobenzene; Nitrosobenzene; 2-Hydroxy-1,4-benzoquinone; (R)-Mandelamide; 1,4-Cyclohexanedione; Benzonitrile; Benzamide; Syringic acid; 3-Nitrophenol; 3-Hydroxyaminophenol; Aminohydroquinone; Phenylboronic acid; o-Nitrobenzoate; o-Hydroxylaminobenzoate; Cyclopropanecarboxylate; Cyclopropanecarboxyl-CoA; 3-Hydroxy-5-oxohexanoate; 3-Hydroxy-5-oxohexanoyl-CoA; Thiobenzamide; Thiobenzamide S-oxide; Thiobenzamide S,S-dioxide; 5-Carboxyvanillic acid; 4-Carboxy-2-hydroxy-6-methoxy-6-oxohexa-2,4-dienoate; 5,5'-Dehydrodivanillate; 2,2',3-Trihydroxy-3'-methoxy-5,5'-dicarboxybiphenyl; 4-[2-(5-Carboxy-2-hydroxy-3-methoxyphenyl)-2-oxoethylidene]-2-hydroxy-2-pentenedioate; 4-Aminocatechol; 4-Nitrobenzoate; 4-Hydroxylaminobenzoate

## Related pathways
Benzoate degradation; Tryptophan metabolism
